One subsystem of AGORA2 Staphylococcus simulans ACS 120 V Sch1, a genome-scale metabolic model of Staphylococcus simulans ACS 120 V Sch1, version 2.01: 10 reactions and 15 genes.

1. D-Fructose 1-Phosphate D-Glyceraldehyde-3-Phosphate-Lyase, EC 4.1.2.13
   D-Fructose 1-phosphate ⇌ Dihydroxyacetone phosphate + D-Glyceraldehyde  (cytosol)
   Genes: g.28050.CDS.2004
   Rhea 30854; KEGG R02568; MetaNetX MNXR99460

2. Triokinase, EC 2.7.1.28
   ATP + D-Glyceraldehyde → ADP + Glyceraldehyde 3-phosphate + H+  (cytosol)
   Genes: g.28050.CDS.1553 or g.28050.CDS.2280 or g.28050.CDS.67
   KEGG R01059; MetaNetX MNXR104940

3. Fucokinase, EC 2.7.1.52
   ATP + L-fucose → ADP + L-Fucose 1-phosphate + H+  (cytosol)
   Genes: g.28050.CDS.2318 or g.28050.CDS.1281
   MetaNetX MNXR99595

4. mannitol-1-phosphate 5-dehydrogenase, EC 1.1.1.17
   D-Mannitol 1-phosphate + NAD+ ⇌ D-Fructose 6-phosphate + H+ + NADH  (cytosol)
   Genes: g.28050.CDS.2188 or g.28050.CDS.2188
   MetaNetX MNXR83262

5. Mannose-6-Phosphate Isomerase, EC 5.3.1.8
   D-Mannose 6-phosphate ⇌ D-Fructose 6-phosphate  (cytosol)
   Genes: (g.28050.CDS.804 or g.28050.CDS.631) or g.28050.CDS.2128
   KEGG R01819; MetaNetX MNXR101382

6. UTP:D-Fructose-6-Phosphate 1-Phosphotransferase
   D-Fructose 6-phosphate + UTP → D-Fructose 1,6-bisphosphate + H+ + UDP  (cytosol)
   Genes: g.28050.CDS.1919 or g.28050.CDS.1700
   MetaNetX MNXR105312

7. Phosphomannomutase, EC 5.4.2.8
   D-Mannose 1-phosphate ⇌ D-Mannose 6-phosphate  (cytosol)
   Genes: g.28050.CDS.1811
   Rhea 11143; KEGG R01818; MetaNetX MNXR101729

8. D-Sorbitol Dehydrogenase (D-Fructose Producing), EC 1.1.1.14, 1.1.1.15
   NAD+ + D-glucitol → D-Fructose + H+ + NADH  (cytosol)
   Genes: g.28050.CDS.389
   KEGG R00875; MetaNetX MNXR104283

9. Hexokinase (D-Fructose:ATP), EC 2.7.1.1, 2.7.1.4
   ATP + D-Fructose → ADP + D-Fructose 6-phosphate + H+  (cytosol)
   KEGG R00867; MetaNetX MNXR100614

10. xylose isomerase, EC 5.3.1.5
   D-glucose ⇌ D-Fructose  (cytosol)
   Genes: g.28050.CDS.2409
   MetaNetX MNXR93649

Genes: g.28050.CDS.2004, g.28050.CDS.2318, g.28050.CDS.1281, g.28050.CDS.2188, g.28050.CDS.804, g.28050.CDS.631, g.28050.CDS.2128, g.28050.CDS.1811, g.28050.CDS.389, g.28050.CDS.1553, g.28050.CDS.2280, g.28050.CDS.67, g.28050.CDS.2409, g.28050.CDS.1919, g.28050.CDS.1700

Subsystem: Fructose and mannose metabolism